Hydrogen sulfide biosynthesis in Ogataea arabinofermentans

Class: Sulfur metabolism. Proteins placed by automatic annotation (unreviewed entries).

Sub-pathway: sulfite from sulfate
Step 1 of 3: sulfate adenylyltransferase (EC 2.7.7.4). Genes: MET3 (CANARDRAFT_6790, A0A1E4T3J7)
  sulfate + ATP + H(+) = adenosine 5'-phosphosulfate + diphosphate [RHEA:18133]
Step 2 of 3: adenylyl-sulfate kinase (EC 2.7.1.25). Genes: CANARDRAFT_26070 (A0A1E4T818)
  adenosine 5'-phosphosulfate + ATP = 3'-phosphoadenylyl sulfate + ADP + H(+) [RHEA:24152]
